A KEGG organism pathway
Organism: Xylanimonas protaetiae (Prokaryotes > Bacteria > Actinomycetota > Xylanimonas)
Genes are placed on KEGG's reference pathway by orthology. The organism may not use every step.

Reactions:
- 1D-myo-Inositol 3-phosphate => myo-Inositol. 1D-myo-Inositol 3-phosphate + H2O <=> myo-Inositol + Orthophosphate (R01187, EC 3.1.3.25). Catalysed by myo-inositol-1(or 4)-monophosphatase: ET471_03635, ET471_15415.
- 1-Phosphatidyl-D-myo-inositol => Inositol 1-phosphate. 1-Phosphatidyl-D-myo-inositol + H2O <=> Inositol 1-phosphate + 1,2-Diacyl-sn-glycerol (R03332, EC 3.1.4.3). Catalysed by phospholipase C: ET471_05870.
- Inositol 1-phosphate => myo-Inositol. Inositol 1-phosphate + H2O <=> myo-Inositol + Orthophosphate (R01185, EC 3.1.3.25). Catalysed by myo-inositol-1(or 4)-monophosphatase: ET471_03635, ET471_15415.
- myo-Inositol <=> 2,4,6/3,5-Pentahydroxycyclohexanone. myo-Inositol + NAD+ <=> 2,4,6/3,5-Pentahydroxycyclohexanone + NADH + H+ (R01183, EC 1.1.1.18). Catalysed by myo-inositol 2-dehydrogenase / D-chiro-inositol 1-dehydrogenase: ET471_12590.
- Glycerone phosphate => D-Glyceraldehyde 3-phosphate. D-Glyceraldehyde 3-phosphate <=> Glycerone phosphate (R01015, EC 5.3.1.1). Catalysed by triosephosphate isomerase (TIM): ET471_13470.
- 1D-myo-Inositol 3-phosphate => 1-Phosphatidyl-1D-myo-inositol 3-phosphate. 1D-myo-Inositol 3-phosphate + CDP-diacylglycerol <=> 1-Phosphatidyl-1D-myo-inositol 3-phosphate + CMP (R13328, EC 2.7.8.-). Catalysed by phosphatidylinositol phosphate synthase: ET471_14735.
- myo-Inositol 4-phosphate => myo-Inositol. myo-Inositol 4-phosphate + H2O <=> myo-Inositol + Orthophosphate (R01186, EC 3.1.3.25). Catalysed by myo-inositol-1(or 4)-monophosphatase: ET471_03635, ET471_15415.
- D-Glucose 6-phosphate <=> 1D-myo-Inositol 3-phosphate (R07324, EC 5.5.1.4). Catalysed by myo-inositol-1-phosphate synthase: ET471_05115.
- 1D-chiro-Inositol <=> 1-Keto-D-chiro-inositol. 1D-chiro-Inositol + NAD+ <=> 1-Keto-D-chiro-inositol + NADH + H+ (R09951, EC 1.1.1.369). Catalysed by myo-inositol 2-dehydrogenase / D-chiro-inositol 1-dehydrogenase: ET471_12590.

This pathway is Inositol phosphate metabolism - Xylanimonas protaetiae.
KEGG pathway xya00562
Class: Metabolism > Carbohydrate metabolism
